Organism: Pseudolactococcus hodotermopsidis. Proteins placed by automatic annotation (unreviewed entries).

Other members. Genes: lspA (Hs30E_16420, A0A6A0BFN7)

Pathway: lipoprotein biosynthesis (signal peptide cleavage) (protein modification) in Pseudolactococcus hodotermopsidis.
